MapMan bin: Protein homeostasis > ubiquitin-proteasome system > 26S proteasome > 19S regulatory particle > lid subcomplex > regulatory component RPN12
Species: Chenopodium quinoa
Database: MapMan bin assignment (MapMan store resource 546)
Identifier: 19.2.5.2.2.8
Parent bin: Protein homeostasis > ubiquitin-proteasome system > 26S proteasome > 19S regulatory particle > lid subcomplex

Genes assigned to this bin (2):
- aur62019874-ra
- aur62007010-ra
